Lactococcus cremoris UC047

Carbohydrate-active enzymes of this genome, by CAZy family (locus or protein name [GenBank protein]).
Taxonomy ID: 1359
Lineage: cellular organisms; Bacteria; Bacillati; Bacillota; Bacilli; Lactobacillales; Streptococcaceae; Lactococcus
Glycoside Hydrolases (GH) in 32 proteins; GlycosylTransferases (GT) in 38 proteins; Carbohydrate Esterases (CE) in 6 proteins; Auxiliary Activitys (AA) in 1 proteins; Carbohydrate-Binding Modules (CBM) in 6 proteins

GH1
  LLUC047_13425 (LacG) [UXV64639.1]
  LLUC047_06020 [UXV64387.1]
  LLUC047_04765 [UXV64183.1]
  LLUC047_02010 (LacG) [UXV63735.1]
  LLUC047_07985 [UXV62592.1]
  LLUC047_09220 [UXV62785.1]
GH3
  LLUC047_03195 [UXV63925.1]
GH5
  LLUC047_06890 [UXV62391.1]
GH8
  LLUC047_06230 [UXV64423.1]
GH11
  LLUC047_08215 [UXV62628.1]
GH13
  LLUC047_04100 [UXV64071.1]
  LLUC047_09255 [UXV64519.1]
  LLUC047_09270 [UXV62794.1]
  LLUC047_09260 [UXV62792.1]
GH18+CBM5
  LLUC047_10885 [UXV63067.1]
GH23
  LLUC047_03645 [UXV63992.1]
GH25
  LLUC047_01210 [UXV63602.1]
  LLUC047_07590 [UXV62518.1]
  LLUC047_07070 [UXV62425.1]
GH25+CBM50+CBM50
  LLUC047_08985 [UXV62749.1]
GH31
  LLUC047_04275 [UXV64097.1]
GH43+CBM91
  LLUC047_06885 [UXV62390.1]
GH65
  LLUC047_09250 [UXV62791.1]
GH67
  LLUC047_14045 (fragment) [WKB14605.1]
  LLUC047_06240 (fragment) [WKB14604.1]
GH73
  LLUC047_10695 [UXV63044.1]
GH73+CBM50+CBM50+CBM50
  LLUC047_03270 [UXV63940.1]
GH77
  LLUC047_04070 [UXV64065.1]
GH113
  LLUC047_05990 [UXV64383.1]
GH170
  LLUC047_00955 [UXV63561.1]
  LLUC047_07120 [UXV62433.1]
GT2
  LLUC047_01115 [UXV63585.1]
  LLUC047_01155 [UXV63593.1]
  LLUC047_05820 [UXV64354.1]
  LLUC047_01135 [UXV63589.1]
  LLUC047_05115 [UXV64238.1]
  LLUC047_00485 [UXV63483.1]
  LLUC047_00740 [UXV63525.1]
  LLUC047_01160 [UXV63594.1]
  LLUC047_01145 [UXV63591.1]
  LLUC047_11660 [UXV63199.1]
  LLUC047_11695 [UXV63204.1]
  LLUC047_07040 [UXV62419.1]
  LLUC047_14075 (fragment) [WKB14428.1]
  LLUC047_14080 (fragment) [WKB14429.1]
  LLUC047_14300 (fragment) [WKB14501.1]
  LLUC047_14305 (fragment) [WKB14502.1]
  LLUC047_13990 (fragment) [WKB14588.1]
  LLUC047_13995 (fragment) [WKB14589.1]
GT4
  LLUC047_01180 [UXV63596.1]
  LLUC047_00470 [UXV63480.1]
  LLUC047_01110 [UXV63584.1]
  LLUC047_00480 [UXV63482.1]
  LLUC047_12055 [UXV63268.1]
  LLUC047_12050 [UXV63267.1]
GT5
  LLUC047_04090 (GlgA) [UXV64069.1]
GT11
  LLUC047_11685 [UXV63203.1]
GT28
  LLUC047_08615 (MurG) [UXV62690.1]
GT35
  LLUC047_04095 [UXV64070.1]
GT51
  LLUC047_02635 [UXV63836.1]
  LLUC047_03280 [UXV63942.1]
  LLUC047_11895 [UXV63243.1]
GT111+GT8
  LLUC047_05380 [UXV64278.1]
GT113
  LLUC047_01185 [UXV63597.2]
GT119
  LLUC047_05215 [UXV64256.1]
  LLUC047_03925 [UXV64042.1]
GT125
  LLUC047_00490 [UXV63484.1]
GTnc
  LLUC047_00500 [UXV63486.1]
CE4
  LLUC047_06235 [UXV64424.1]
  LLUC047_04000 [UXV64053.1]
  LLUC047_01665 [WKB14536.1]
CE7
  LLUC047_05985 [UXV64382.1]
CE9
  LLUC047_06095 (NagA) [UXV64402.1]
CE20
  LLUC047_14035 (fragment) [WKB14602.1]
AA10
  LLUC047_10890 [UXV63068.1]
CBM34+GH13
  LLUC047_09275 [UXV62795.1]
CBM50
  LLUC047_14010 [WKB14593.1]